cyanide detoxification I in Corynebacterium pseudopelargi
Subsystem of Corynebacterium-Pseudopelargi (paromita98/RECONSTRUCTION-OF-GENOME-SCALE-METABOLIC-MODEL), a genome-scale metabolic model of Corynebacterium pseudopelargi. It holds 3 reactions.

- HCN + Cysteine ⇌ H+ + H2S + L-3-Cyanoalanine in the cytosol. Cysteine hydrogen-sulfide-lyase (adding HCN) (EC 4.4.1.9), no gene assigned.
- L-Cysteine + HCN → H+ + H2S + L-3-Cyanoalanine in the cytosol. L-cysteine hydrogen-sulfide-lyase (adding HCN) (EC 4.4.1.9), no gene assigned.
- HCN + D-Cysteine → H+ + H2S + L-3-Cyanoalanine in the cytosol. Cysteine hydrogen-sulfide-lyase (adding HCN) (EC 4.4.1.9), no gene assigned.